Glycerophospholipid metabolism in Pseudothauera rhizosphaerae

Class: Membrane lipid metabolism. Proteins placed by automatic annotation (unreviewed entries).

Member: glycerol-3-phosphate dehydrogenase [NAD(P)(+)] (EC 1.1.1.94); glycerol-3-phosphate dehydrogenase (NAD(+)) (EC 1.1.1.8). Genes: gpsA (E6O51_13030, A0A4V6RX37)
  sn-glycerol 3-phosphate + NAD(+) = dihydroxyacetone phosphate + NADH + H(+) [RHEA:11092]
  sn-glycerol 3-phosphate + NADP(+) = dihydroxyacetone phosphate + NADPH + H(+) [RHEA:11096]
